Autophagy - yeast - Histoplasma mississippiense
KEGG pathway aje04138
Organism: Histoplasma mississippiense (Eukaryotes > Fungi > Ascomycetes > Eurotiomycetes)
Projected from a reference pathway through KEGG orthologs, so not all of it need apply to this organism.
Class: Cellular Processes > Transport and catabolism

Autophagy is a non-selective and bulk intracellular degradation system of eukaryotic cells and is highly conserved from yeast to human. In this process, the double-membrane vesicle, known as autophagosome, is formed and sequesters organelles or portions of cytosol. The autophagosome is subsequently fused with the vacuole for breakdown by resident hydrolases, and the resulting metabolites are delivered for reuse. In yeast, nutrient withdrawal is the primary stimulus that induces autophagy. Autophagy plays a central role in normal development and cell homeostasis of yeast.

## Interactions and regulation (reference wiring, genes placed by orthology)
* HCAG_00894 [KRAS]/HCAG_03498 [KRAS]/HCAG_07420 [KRAS] activates HCAG_00714 [PKA]/HCAG_03889 [PKA].
* HCAG_00714 [PKA]/HCAG_03889 [PKA] indirectly inhibits HCAG_07089 [ULK2] and HCAG_05812 [ATG13] by phosphorylation.
* HCAG_05812 [ATG13] activates HCAG_05295 [ATG9], HCAG_07089 [ULK2] and HCAG_03861 [ATG17].
* HCAG_07089 [ULK2] activates HCAG_05295 [ATG9] and HCAG_05201 [ATG2] by phosphorylation.
* HCAG_05201 [ATG2] activates HCAG_05295 [ATG9] and HCAG_00833 [WIPI1_2].
* HCAG_05295 [ATG9] binds HCAG_06784 [ATG27] and HCAG_00016 [ATG11].
* HCAG_05295 [ATG9] activates HCAG_00833 [WIPI1_2].
* HCAG_03861 [ATG17] activates HCAG_05295 [ATG9].
* HCAG_05366 [RAPTOR] binds HCAG_08094 [MTOR].
* HCAG_06154 [MLST8] binds HCAG_08094 [MTOR].
* The complex of HCAG_07089 [ULK2] + HCAG_08880 [SNF1] + HCAG_05541 [SAK1] activates HCAG_08880 [SNF1] by phosphorylation.
* HCAG_08880 [SNF1] indirectly activates HCAG_07089 [ULK2].
* HCAG_08430 [ACTR2] group (HCAG_08430 [ACTR2], HCAG_00848 [ACTR3], HCAG_06610 [ARPC5], HCAG_03174 [ARPC4], HCAG_04901 [ARPC3], HCAG_04115 [ARPC1A_B], HCAG_04706 [ARPC2]) activates HCAG_00016 [ATG11].
* HCAG_01298 [SPT]/HCAG_05290 [SPT] inhibits the complex of HCAG_05366 [RAPTOR] + HCAG_08094 [MTOR] + HCAG_06154 [MLST8].
* The complex of HCAG_05366 [RAPTOR] + HCAG_08094 [MTOR] + HCAG_06154 [MLST8] activates HCAG_00071 [SCH9] by phosphorylation.
* The complex of HCAG_05366 [RAPTOR] + HCAG_08094 [MTOR] + HCAG_06154 [MLST8] inhibits HCAG_05812 [ATG13] by phosphorylation.
* HCAG_00071 [SCH9] inhibits HCAG_06189 [MAPK7] and HCAG_00258 [RIM15].
* HCAG_06189 [MAPK7] inhibits HCAG_00714 [PKA]/HCAG_03889 [PKA] by phosphorylation.
* The complex of HCAG_08380 [EIF2AK4] + HCAG_01136 [EIF2S1] + HCAG_05366 [RAPTOR] + HCAG_08094 [MTOR] + HCAG_06154 [MLST8] inhibits HCAG_08380 [EIF2AK4] by phosphorylation.
* HCAG_08380 [EIF2AK4] activates HCAG_01136 [EIF2S1] by phosphorylation.
* The complex of HCAG_02660 [IGBP1] + HCAG_05366 [RAPTOR] + HCAG_08094 [MTOR] + HCAG_06154 [MLST8] + HCAG_04969 [PPP2C] activates HCAG_02660 [IGBP1] by phosphorylation.
* HCAG_02660 [IGBP1] activates HCAG_04969 [PPP2C].
* HCAG_04969 [PPP2C] indirectly inhibits HCAG_07089 [ULK2] by dephosphorylation.
* HCAG_07438 [TIPRL] inhibits HCAG_02660 [IGBP1].
* HCAG_02801 [BECN] binds HCAG_00704 [PIK3C3].
* HCAG_00704 [PIK3C3] activates 1-Phosphatidyl-D-myo-inositol by phosphorylation.
* HCAG_00859 [IPMK] indirectly inhibits 1-Phosphatidyl-1D-myo-inositol 3-phosphate.
* 1-Phosphatidyl-1D-myo-inositol 3-phosphate activates HCAG_00833 [WIPI1_2].
* HCAG_01068 [PIK3R4] activates HCAG_00704 [PIK3C3].
* HCAG_00213 [MTMR6_7_8] activates 1-Phosphatidyl-1D-myo-inositol 3-phosphate by dephosphorylation.
* HCAG_00329 [IP6K] indirectly inhibits 1-Phosphatidyl-1D-myo-inositol 3-phosphate.
* HCAG_02033 [ATG7] activates HCAG_05834 [ATG12].
* HCAG_04113 [ATG10L] activates HCAG_05834 [ATG12].
* HCAG_07891 [ATG5] binds HCAG_05834 [ATG12].
* The complex of HCAG_05834 [ATG12] + HCAG_07891 [ATG5] activates HCAG_08397 [ATG3].
* HCAG_03526 [ATG4] inhibits Phosphatidylethanolamine.

## Genes
* HCAG_00894: protein ras-1 [K07827]
* HCAG_03498: hypothetical protein [K07827]
* HCAG_07420: GTPase NRas precursor [K07827]
* HCAG_00714: serine/threonine-protein kinase PRKX [K04345; EC 2.7.11.11]
* HCAG_03889: cAMP-dependent protein kinase type 2 [K04345; EC 2.7.11.11]
* HCAG_05541: hypothetical protein [K21157; EC 2.7.11.1]
* HCAG_08880: 5'-AMP-activated protein kinase [K12761; EC 2.7.11.1]
* HCAG_07089: hypothetical protein [K08269; EC 2.7.11.1]
* HCAG_05812: hypothetical protein [K08331]
* HCAG_03861: hypothetical protein [K08329]
* HCAG_05295: hypothetical protein [K17907]
* HCAG_05201: hypothetical protein [K17906]
* HCAG_00833: hypothetical protein [K17908]
* HCAG_06784: hypothetical protein [K21141]
* HCAG_00016: hypothetical protein [K08330]
* HCAG_08430: actin [K17260]
* HCAG_00848: Arp2/3 complex subunit [K18584]
* HCAG_04115: similar to Arp2/3 complex chain sop2 [K05757]
* HCAG_04706: ARP2/3 complex 34 kDa subunit [K05758]
* HCAG_04901: hypothetical protein [K05756]
* HCAG_03174: ARP2/3 complex 20 kDa subunit [K05755]
* HCAG_06610: hypothetical protein [K05754]
* HCAG_00071: serine/threonine-protein kinase sck1 [K19800; EC 2.7.11.1]
* HCAG_06189: mitogen-activated protein kinase MKC1 [K04464; EC 2.7.11.24]
* HCAG_01298: similar to serine palmitoyltransferase [K00654; EC 2.3.1.50]
* HCAG_05290: similar to serine palmitoyl CoA transferase subunit LCBA [K00654; EC 2.3.1.50]
* HCAG_05366: WD-repeat protein mip1 [K07204]
* HCAG_08094: hypothetical protein [K07203; EC 2.7.11.1]
* HCAG_06154: WD-repeat protein pop3 [K08266]
* HCAG_02660: similar to TapA protein [K17606]
* HCAG_04969: serine/threonine protein phosphatase PP2A catalytic subunit [K04382; EC 3.1.3.16]
* HCAG_07438: hypothetical protein [K17607]
* HCAG_00258: hypothetical protein [K12767; EC 2.7.11.36]
* HCAG_08380: hypothetical protein [K16196; EC 2.7.11.1]
* HCAG_01136: eukaryotic translation initiation factor 2 alpha subunit [K03237]
* HCAG_04680: negative regulator of the PHO system [K06655; EC 2.7.11.22]
* HCAG_08485: hypothetical protein [K21197]
* HCAG_09251: hypothetical protein [K21197]
* HCAG_02801: hypothetical protein [K08334]
* HCAG_01068: similar to possible kinase with calcium binding domain [K08333; EC 2.7.11.1]
* HCAG_00704: similar to phosphatidylinositol 3-kinase [K00914; EC 2.7.1.137]
* HCAG_00859: hypothetical protein [K00915; EC 2.7.1.140, 2.7.1.151]
* HCAG_00329: hypothetical protein [K07756; EC 2.7.4.21]
* HCAG_00213: hypothetical protein [K18083; EC 3.1.3.64, 3.1.3.95]
* HCAG_05834: hypothetical protein [K08336]
* HCAG_02033: hypothetical protein [K08337]
* HCAG_04113: hypothetical protein [K17888]
* HCAG_07891: hypothetical protein [K08339]
* HCAG_08397: hypothetical protein [K08343]
* HCAG_03526: hypothetical protein [K08342; EC 3.4.22.-]
* HCAG_05325: hypothetical protein [K08502]
* HCAG_01675: hypothetical protein [K08493]
* HCAG_07503: hypothetical protein [K08516]
* HCAG_06678: vesicle-fusing ATPase [K06027; EC 3.6.4.6]
* HCAG_03779: hypothetical protein [K15296]
* HCAG_02618: GTP-binding protein YPT7 [K07897; EC 3.6.5.2]
* HCAG_03726: hypothetical protein [K20195]
* HCAG_00327: hypothetical protein [K20179]
* HCAG_02495: hypothetical protein [K20180]
* HCAG_09050: hypothetical protein [K20181]
* HCAG_04627: similar to vacuolar sorting protein [K20182]
* HCAG_02336: hypothetical protein [K20177]
* HCAG_04807: hypothetical protein [K20178]
* HCAG_03953: hypothetical protein [K20183]
* HCAG_06571: hypothetical protein [K20184]
* HCAG_08251: vacuolar protein sorting-associated protein 45 [K12479]
* HCAG_00037: vacuolar protease A precursor [K01381; EC 3.4.23.25]
* HCAG_00635: subtilase-type proteinase psp3 precursor [K01336; EC 3.4.21.48, 3.4.21.-]
* HCAG_08049: hypothetical protein [K17900; EC 3.1.1.3]
* HCAG_02037: hypothetical protein [K06902]
* HCAG_04234: hypothetical protein [K14209]
